A KEGG organism pathway
Organism: Candidatus Formimonas warabiya (Prokaryotes > Bacteria > Clostridia > Formimonas)
The steps and any description are KEGG's general ones. This genome's genes are matched to them by orthology.

[Genes]
  DCMF_01705: Ku protein [K10979]
  DCMF_02160: DNA ligase

Name of this pathway: Non-homologous end-joining - Candidatus Formimonas warabiya
KEGG pathway fwa03450
Class: Genetic Information Processing > Replication and repair
